ABC transporters - Intestinibacter bartlettii
KEGG pathway ibr02010
Organism: Intestinibacter bartlettii (Prokaryotes > Bacteria > Clostridia > Intestinibacter)
Derived from the reference map by orthology, which does not show that the pathway is active here.
Only part of this genome's gene assignments is listed here.
Class: Environmental Information Processing > Membrane transport

The ATP-binding cassette (ABC) transporters form one of the largest known protein families, and are widespread in bacteria, archaea, and eukaryotes. They couple ATP hydrolysis to active transport of a wide variety of substrates such as ions, sugars, lipids, sterols, peptides, proteins, and drugs. The structure of a prokaryotic ABC transporter usually consists of three components; typically two integral membrane proteins each having six transmembrane segments, two peripheral proteins that bind and hydrolyze ATP, and a periplasmic (or lipoprotein) substrate-binding protein. Many of the genes for the three components form operons as in fact observed in many bacterial and archaeal genomes. On the other hand, in a typical eukaryotic ABC transporter, the membrane spanning protein and the ATP-binding protein are fused, forming a multi-domain protein with the membrane-spanning domain (MSD) and the nucleotide-binding domain (NBD).

## Interactions and regulation (reference wiring, genes placed by orthology)
  Key: -> activation, -| inhibition, => induced expression, =| repressed expression, --- binding, -+- dissociation, ..> indirect effect, -/- lost interaction, ... state change.
  Orthophosphate is linked to the complex of pstB + pstA + pstC (relation type not given)
  Alkanesulfonate is linked to the complex of NQ514_09570 [ssuB] + NQ514_09565 [ssuA] (relation type not given)
  Spermidine/Putrescine is linked to the complex of NQ514_11990 [potA] + NQ514_11985 [potB] (relation type not given)
  Molybdate is linked to the complex of NQ514_12625 [modC] + modB + modA (relation type not given)
  L-Arginine/L-Lysine/L-Histidine is linked to the complex of NQ514_13015 [artQ] + NQ514_13010 [artR] (relation type not given)
  Maltose/Maltodextrin is linked to ugpC (relation type not given)
  Betaine/Choline/L-Proline is linked to NQ514_09585 [opuA] (relation type not given)
  Galactose oligosaccharide/Cyclomaltodextrin/Maltodextrin is linked to ugpC (relation type not given)
  Melibiose/Raffinose/Isomaltotriose is linked to ugpC (relation type not given)
  Mannitol/D-Sorbitol is linked to ugpC (relation type not given)
  Sucrose/Maltose/alpha,alpha-Trehalose is linked to ugpC (relation type not given)
  Nickel(2+) is linked to the complex of NQ514_04035 [nikE] + NQ514_04030 [nikD] + nikC + nikA (relation type not given)
  Cellobiose is linked to ugpC (relation type not given)
  alpha-1,5-L-Arabinobiose/alpha-1,5-L-Arabinotriose/alpha-1,5-L-Arabinotetraose is linked to ugpC (relation type not given)
  Chitobiose is linked to ugpC (relation type not given)
  Fe(III)dicitrate is linked to NQ514_03835 [fecE] (relation type not given)
  Coelichelin/Fe-enterobactin is linked to the complex of NQ514_13290 [fepC] + NQ514_13295 [fepG] (relation type not given)
  D-Glucose/D-Mannose is linked to ugpC (relation type not given)
  Adenosine/Inosine/Uridine is linked to NQ514_13320 [nupC] (relation type not given)
  AI-2/D-Ribose/D-Xylose is linked to the complex of gguA + rbsC (relation type not given)
  Cobalt ion is linked to the complex of cbiQ + NQ514_13680 [cbiO] (relation type not given)
  Nickel is linked to the complex of cbiQ + NQ514_13680 [cbiO] (relation type not given)
  Biotin is linked to NQ514_01740 [ecfA1] (relation type not given)

## Genes
  NQ514_13680: energy-coupling factor ABC transporter ATP-binding protein [K02006]
  cbiQ (NQ514_13685): cobalt/nickel transport system permease protein [K02008]
  NQ514_12625: ATP-binding cassette domain-containing protein [K02017; EC 7.3.2.5]
  modB (NQ514_12630): molybdate transport system permease protein [K02018]
  modA (NQ514_12635): molybdate transport system substrate-binding protein [K02020]
  pstB (NQ514_04565): phosphate ABC transporter ATP-binding protein PstB [K02036; EC 7.3.2.1]
  pstC (NQ514_04555): phosphate transport system permease protein [K02037]
  pstA (NQ514_04560): phosphate transport system permease protein [K02038]
  NQ514_09585: ABC transporter ATP-binding protein [K05847; EC 7.6.2.9]
  rbsD (NQ514_02155): D-ribose pyranase [K06726; EC 5.4.99.62]
  ugpC (NQ514_00375): multiple sugar transport system ATP-binding protein [K10112; EC 7.5.2.-]
  ugpC (NQ514_07815): multiple sugar transport system ATP-binding protein [K10112; EC 7.5.2.-]
  rbsC (NQ514_02165): ribose transport system permease protein [K10440]
  gguA (NQ514_02160): sugar ABC transporter ATP-binding protein [K10441; EC 7.5.2.7]
  NQ514_04035: dipeptide\/oligopeptide\/nickel ABC transporter ATP-binding protein [K10824; EC 7.2.2.11]
  NQ514_07145: ABC transporter ATP-binding protein [K11050]
  NQ514_11985: ABC transporter permease [K11071]
  NQ514_11990: ABC transporter ATP-binding protein [K11072; EC 7.6.2.11]
  NQ514_09565: NrtA/SsuA/CpmA family ABC transporter substrate-binding protein [K15553]
  NQ514_09570: ABC transporter ATP-binding protein [K15555; EC 7.6.2.14]
  nikA (NQ514_04015): nickel transport system substrate-binding protein [K15584]
  nikC (NQ514_04025): nickel transport system permease protein [K15586]
  NQ514_04030: ABC transporter ATP-binding protein [K15587; EC 7.2.2.11]
  NQ514_01740: energy-coupling factor transporter ATPase [K16786; EC 7.-.-.-]
  NQ514_13015: amino acid ABC transporter permease [K17077]
  NQ514_05025: ABC transporter ATP-binding protein/permease [K18887]
  NQ514_13010: amino acid ABC transporter ATP-binding protein [K23060; EC 7.4.2.1]
  NQ514_03835: ABC transporter ATP-binding protein [K23184; EC 7.2.2.18]
  NQ514_13295: iron ABC transporter permease [K23187]
  NQ514_13290: ABC transporter ATP-binding protein [K23188; EC 7.2.2.17, 7.2.2.-]
  NQ514_13320: ABC transporter permease [K23536]
